Pathway: Nucleotide excision repair - Bacteroides intestinalis
KEGG pathway bis03420
Organism: Bacteroides intestinalis (Prokaryotes > Bacteria > Bacteroidota > Bacteroides)
Genes are placed on KEGG's reference pathway by orthology. The organism may not use every step.
Class: Genetic Information Processing > Replication and repair

Genes
- mfd (DXK01_019690): transcription-repair coupling factor [K03723; EC 5.6.2.4]
- uvrA (DXK01_021235): excinuclease ABC subunit UvrA [K03701]
- uvrA (DXK01_017445): excinuclease ABC subunit UvrA [K03701]
- uvrB (DXK01_017495): excinuclease ABC subunit UvrB [K03702]
- uvrC (DXK01_004270): excinuclease ABC subunit UvrC [K03703]
- DXK01_017685: AAA family ATPase [K03657; EC 5.6.2.4]
- DXK01_014850: AAA family ATPase [K03657; EC 5.6.2.4]
- polA (DXK01_004295): DNA polymerase I [K02335; EC 2.7.7.7]
- ligA (DXK01_015825): NAD-dependent DNA ligase LigA [K01972; EC 6.5.1.2]
